# Porphyrin metabolism - Halobacillus litoralis
KEGG pathway hli00860
Organism: Halobacillus litoralis (Prokaryotes > Bacteria > Bacilli > Halobacillus)
Genes are placed on KEGG's reference pathway by orthology. The organism may not use every step.
Class: Metabolism > Metabolism of cofactors and vitamins

[Heme biosynthesis, bacteria, glutamyl-tRNA => coproporphyrin III => heme (module M00926, complete in this genome)]
(1) L-Glutamyl-tRNA(Glu) => (S)-4-Amino-5-oxopentanoate. L-Glutamyl-tRNA(Glu) + NADPH + H+ <=> (S)-4-Amino-5-oxopentanoate + tRNA(Glu) + NADP+ (R04109, EC 1.2.1.70). Catalysed by glutamyl-tRNA reductase: HLI_18330.
(2) (S)-4-Amino-5-oxopentanoate => 5-Aminolevulinate. 5-Aminolevulinate <=> (S)-4-Amino-5-oxopentanoate (R02272, EC 5.4.3.8). Catalysed by glutamate-1-semialdehyde 2,1-aminomutase: HLI_06225, hemL (HLI_18355).
(3) 5-Aminolevulinate => Porphobilinogen. 2 5-Aminolevulinate <=> Porphobilinogen + 2 H2O (R00036, EC 4.2.1.24). Catalysed by porphobilinogen synthase: HLI_18350.
(4) Porphobilinogen => Hydroxymethylbilane. 4 Porphobilinogen + H2O <=> Hydroxymethylbilane + 4 Ammonia (R00084, EC 2.5.1.61). Catalysed by hydroxymethylbilane synthase: HLI_18340.
(5) Hydroxymethylbilane => Uroporphyrinogen III. Hydroxymethylbilane <=> Uroporphyrinogen III + H2O (R03165, EC 4.2.1.75). Catalysed by uroporphyrinogen-III synthase: HLI_01905, HLI_18345.
(6) Uroporphyrinogen III => Coproporphyrinogen III. Uroporphyrinogen III <=> Coproporphyrinogen III + 4 CO2 (R03197, EC 4.1.1.37). Catalysed by uroporphyrinogen decarboxylase: HLI_05265.
(7) Coproporphyrinogen III => Coproporphyrin III. Coproporphyrinogen III + 3 Oxygen <=> Coproporphyrin III + 3 Hydrogen peroxide (R04178, EC 1.3.3.15). Catalysed by protoporphyrinogen/coproporphyrinogen III oxidase: HLI_05255.
(8) Coproporphyrin III => Fe-coproporphyrin III. Fe-coproporphyrin III + 2 H+ <=> Coproporphyrin III + Fe2+ (R11329, EC 4.99.1.9). Catalysed by protoporphyrin/coproporphyrin ferrochelatase: hemH (HLI_05260).
(9) Fe-coproporphyrin III => Heme. Fe-coproporphyrin III + 2 Hydrogen peroxide <=> Heme + 2 CO2 + 4 H2O (R11522, EC 1.3.98.5). Catalysed by hydrogen peroxide-dependent heme synthase: HLI_14195.

[Siroheme biosynthesis, glutamyl-tRNA => siroheme (module M00846, complete in this genome)]
(1) L-Glutamyl-tRNA(Glu) => (S)-4-Amino-5-oxopentanoate. Reaction R04109 (HLI_18330), as in step 1 of module M00926.
(2) (S)-4-Amino-5-oxopentanoate => 5-Aminolevulinate. Reaction R02272 (HLI_06225, hemL), as in step 2 of module M00926.
(3) 5-Aminolevulinate => Porphobilinogen. Reaction R00036 (HLI_18350), as in step 3 of module M00926.
(4) Porphobilinogen => Hydroxymethylbilane. Reaction R00084 (HLI_18340), as in step 4 of module M00926.
(5) Hydroxymethylbilane => Uroporphyrinogen III. Reaction R03165 (HLI_01905, HLI_18345), as in step 5 of module M00926.
(6) Uroporphyrinogen III => Precorrin 2. 2 S-Adenosyl-L-methionine + Uroporphyrinogen III <=> 2 S-Adenosyl-L-homocysteine + Precorrin 2 (R03194, EC 2.1.1.107). Catalysed by uroporphyrin-III C-methyltransferase: cobA (HLI_01920).
(7) Precorrin 2 => Sirohydrochlorin. Precorrin 2 + NAD+ <=> Sirohydrochlorin + NADH + H+ (R03947, EC 1.3.1.76). Catalysed by precorrin-2 dehydrogenase: HLI_01910.
(8) Sirohydrochlorin => Siroheme. Siroheme + 2 H+ <=> Fe2+ + Sirohydrochlorin (R02864, EC 4.99.1.4). Catalysed by sirohydrochlorin ferrochelatase: HLI_01915.

[Cobalamin biosynthesis, cobyrinate a,c-diamide => cobalamin (module M00122, partly present)]
(1) Cob(II)yrinate a,c diamide => Adenosyl cobyrinate a,c diamide. 2 ATP + 2 Cob(II)yrinate a,c diamide + [Reduced NADPH---hemoprotein reductase] <=> 2 Triphosphate + 2 Adenosyl cobyrinate a,c diamide + [Oxidized NADPH---hemoprotein reductase] (R12184, EC 2.5.1.17). Catalysed by cob(I)alamin adenosyltransferase: HLI_06200, HLI_08670.
(2) Adenosyl cobyrinate a,c diamide => Adenosyl cobyrinate hexaamide. Adenosyl cobyrinate a,c diamide + 4 L-Glutamine + 4 ATP + 4 H2O <=> Adenosyl cobyrinate hexaamide + 4 L-Glutamate + 4 Orthophosphate + 4 ADP (R05225, EC 6.3.5.10). Catalysed by adenosylcobyric acid synthase: HLI_08690.
(3) Adenosyl cobyrinate hexaamide => Adenosyl cobinamide. ATP + Adenosyl cobyrinate hexaamide + (R)-1-Aminopropan-2-ol <=> ADP + Orthophosphate + Adenosyl cobinamide (R07302, EC 6.3.1.10). Catalysed by adenosylcobinamide-phosphate synthase: cobD (HLI_08705).
(4) Adenosyl cobinamide => Adenosyl cobinamide phosphate. Adenosyl cobinamide + ATP <=> Adenosyl cobinamide phosphate + ADP (R05221, EC 2.7.1.156). Catalysed by adenosylcobinamide kinase / adenosylcobinamide-phosphate guanylyltransferase: HLI_08675, HLI_08695. Alternatively: Adenosyl cobinamide + GTP <=> Adenosyl cobinamide phosphate + GDP (R06558, EC 2.7.1.156). Catalysed by adenosylcobinamide kinase / adenosylcobinamide-phosphate guanylyltransferase: HLI_08675, HLI_08695.
  Alternative to steps 3-4: Adenosyl cobyrinate hexaamide => Adenosyl cobinamide phosphate. Adenosyl cobyrinate hexaamide + D-1-Aminopropan-2-ol O-phosphate + ATP <=> Adenosyl cobinamide phosphate + ADP + Orthophosphate (R06529, EC 6.3.1.10). Catalysed by adenosylcobinamide-phosphate synthase: cobD.
(5) Adenosyl cobinamide phosphate => Adenosine-GDP-cobinamide. Adenosyl cobinamide phosphate + GTP <=> Adenosine-GDP-cobinamide + Diphosphate (R05222, EC 2.7.7.62). Catalysed by adenosylcobinamide kinase / adenosylcobinamide-phosphate guanylyltransferase: HLI_08675, HLI_08695.
(6) New starting compound: Dimethylbenzimidazole => N1-(5-Phospho-alpha-D-ribosyl)-5,6-dimethylbenzimidazole. Reaction R04148. No gene is listed for this step.
(7) N1-(5-Phospho-alpha-D-ribosyl)-5,6-dimethylbenzimidazole => alpha-Ribazole. N1-(5-Phospho-alpha-D-ribosyl)-5,6-dimethylbenzimidazole + H2O <=> alpha-Ribazole + Orthophosphate (R04594, EC 3.1.3.73). Catalysed by alpha-ribazole phosphatase: HLI_08680.
(8) Adenosine-GDP-cobinamide + alpha-Ribazole => Cobamide coenzyme. Cobamide coenzyme + GMP <=> Adenosine-GDP-cobinamide + alpha-Ribazole (R05223, EC 2.7.8.26). Catalysed by adenosylcobinamide-GDP ribazoletransferase: HLI_08685.

[Heme biosynthesis, plants and bacteria, glutamate => heme (module M00121, partly present)]
(1) L-Glutamate => L-Glutamyl-tRNA(Glu). Reaction R05578. No gene is listed for this step.
(2) L-Glutamyl-tRNA(Glu) => (S)-4-Amino-5-oxopentanoate. Reaction R04109 (HLI_18330), as in step 1 of module M00926.
(3) (S)-4-Amino-5-oxopentanoate => 5-Aminolevulinate. Reaction R02272 (HLI_06225, hemL), as in step 2 of module M00926.
(4) 5-Aminolevulinate => Porphobilinogen. Reaction R00036 (HLI_18350), as in step 3 of module M00926.
(5) Porphobilinogen => Hydroxymethylbilane. Reaction R00084 (HLI_18340), as in step 4 of module M00926.
(6) Hydroxymethylbilane => Uroporphyrinogen III. Reaction R03165 (HLI_01905, HLI_18345), as in step 5 of module M00926.
(7) Uroporphyrinogen III => Coproporphyrinogen III. Reaction R03197 (HLI_05265), as in step 6 of module M00926.
(8) Coproporphyrinogen III => Protoporphyrinogen IX. Reaction R03220 or R06895. No gene is listed for this step.
(9) Protoporphyrinogen IX => Protoporphyrin. Protoporphyrinogen IX + 3 Oxygen <=> Protoporphyrin + 3 Hydrogen peroxide (R03222, EC 1.3.3.4). Catalysed by protoporphyrinogen/coproporphyrinogen III oxidase: HLI_05255.
(10) Protoporphyrin => Heme. Protoporphyrin + Fe2+ <=> Heme + 2 H+ (R00310, EC 4.98.1.1). Catalysed by protoporphyrin/coproporphyrin ferrochelatase: hemH.

[Further reactions]
  Cob(I)yrinate a,c diamide => Adenosyl cobyrinate a,c diamide. Cob(I)yrinate a,c diamide + ATP <=> Adenosyl cobyrinate a,c diamide + Triphosphate (R05220, EC 2.5.1.17). Catalysed by cob(I)alamin adenosyltransferase: HLI_06200, HLI_08670.
  Uroporphyrinogen I => Coproporphyrinogen I. Uroporphyrinogen I <=> Coproporphyrinogen I + 4 CO2 (R04972, EC 4.1.1.37). Catalysed by uroporphyrinogen decarboxylase: HLI_05265.
  Fe2+ => Fe3+. Oxygen + 4 Fe2+ + 4 H+ <=> 4 Fe3+ + 2 H2O (R00078, EC 1.16.3.1). Catalysed by bacterioferritin: HLI_05305.
  Heme => Heme O. Heme + H2O + trans,trans-Farnesyl diphosphate <=> Heme O + Diphosphate (R07411, EC 2.5.1.141). Catalysed by heme o synthase: HLI_02395.
  Heme O => Heme A. Heme O + H2O + 2 Acceptor <=> Heme A + 2 Reduced acceptor (R07412, EC 1.17.99.9). Catalysed by heme a synthase: HLI_16695.
  Cob(I)alamin => Cobamide coenzyme. ATP + Cob(I)alamin <=> Triphosphate + Cobamide coenzyme (R01492, EC 2.5.1.17). Catalysed by cob(I)alamin adenosyltransferase: HLI_06200, HLI_08670.
  L-Threonine O-3-phosphate => D-1-Aminopropan-2-ol O-phosphate. L-Threonine O-3-phosphate <=> D-1-Aminopropan-2-ol O-phosphate + CO2 (R06530, EC 4.1.1.81). Catalysed by threonine-phosphate decarboxylase: HLI_08700.
  Cobinamide => Adenosyl cobinamide. ATP + Cobinamide <=> Triphosphate + Adenosyl cobinamide (R07268, EC 2.5.1.17). Catalysed by cob(I)alamin adenosyltransferase: HLI_06200, HLI_08670.

[Modules complete in this genome]
  Siroheme biosynthesis, glutamyl-tRNA => siroheme (M00846)
  Heme biosynthesis, bacteria, glutamyl-tRNA => coproporphyrin III => heme (M00926)
